XMP biosynthesis via de novo pathway in Ureibacillus acetophenoni

Class: Purine metabolism. Proteins placed by automatic annotation (unreviewed entries).

Sub-pathway: XMP from IMP
Step 1 of 1: IMP dehydrogenase (EC 1.1.1.205). Genes: guaB (SAMN05877842_1223, A0A285URY5)
  IMP + NAD(+) + H2O = XMP + NADH + H(+) [RHEA:11708]
